Thiamine diphosphate biosynthesis in Thermomicrobium roseum DSM 5159

Class: Cofactor biosynthesis. Proteins placed by automatic annotation (unreviewed entries).

Sub-pathway: thiamine phosphate from 4-amino-2-methyl-5-diphosphomethylpyrimidine and 4-methyl-5-(2-phosphoethyl)-thiazole
Step 1 of 1: thiamine phosphate synthase (EC 2.5.1.3). Genes: thiE (trd_0401, B9KY58)
  2-[(2R,5Z)-2-carboxy-4-methylthiazol-5(2H)-ylidene]ethyl phosphate + 4-amino-2-methyl-5-(diphosphooxymethyl)pyrimidine + 2 H(+) = thiamine phosphate + CO2 + diphosphate [RHEA:47844]
  2-(2-carboxy-4-methylthiazol-5-yl)ethyl phosphate + 4-amino-2-methyl-5-(diphosphooxymethyl)pyrimidine + 2 H(+) = thiamine phosphate + CO2 + diphosphate [RHEA:47848]
  4-methyl-5-(2-phosphooxyethyl)-thiazole + 4-amino-2-methyl-5-(diphosphooxymethyl)pyrimidine + H(+) = thiamine phosphate + diphosphate [RHEA:22328]
Step 1 of 1: thiamine phosphate synthase (EC 2.5.1.3). Genes: thiE (trd_0400, B9KY57)
  2-(2-carboxy-4-methylthiazol-5-yl)ethyl phosphate + 4-amino-2-methyl-5-(diphosphooxymethyl)pyrimidine + 2 H(+) = thiamine phosphate + CO2 + diphosphate [RHEA:47848]
  4-methyl-5-(2-phosphooxyethyl)-thiazole + 4-amino-2-methyl-5-(diphosphooxymethyl)pyrimidine + H(+) = thiamine phosphate + diphosphate [RHEA:22328]
  2-[(2R,5Z)-2-carboxy-4-methylthiazol-5(2H)-ylidene]ethyl phosphate + 4-amino-2-methyl-5-(diphosphooxymethyl)pyrimidine + 2 H(+) = thiamine phosphate + CO2 + diphosphate [RHEA:47844]

Sub-pathway: thiamine diphosphate from thiamine phosphate
Step 1 of 1: thiamine-phosphate kinase (EC 2.7.4.16). Genes: thiL (trd_0172, B9KXI5)
  thiamine phosphate + ATP = thiamine diphosphate + ADP [RHEA:15913]

Not placed at a step:
Member: tRNA uracil 4-sulfurtransferase (EC 2.8.1.4). Genes: thiI (trd_A0421, B9L3Q7)
  [ThiI sulfur-carrier protein]-S-sulfanyl-L-cysteine + a uridine in tRNA + 2 reduced [2Fe-2S]-[ferredoxin] + ATP + H(+) = [ThiI sulfur-carrier protein]-L-cysteine + a 4-thiouridine in tRNA + 2 oxidized [2Fe-2S]-[ferredoxin] + AMP + diphosphate [RHEA:24176]
  [ThiS sulfur-carrier protein]-C-terminal Gly-Gly-AMP + S-sulfanyl-L-cysteinyl-[cysteine desulfurase] + AH2 = [ThiS sulfur-carrier protein]-C-terminal-Gly-aminoethanethioate + L-cysteinyl-[cysteine desulfurase] + A + AMP + 2 H(+) [RHEA:43340]
Member: thiazole synthase (EC 2.8.1.10). Genes: thiG (trd_0399, B9KY56)
  [ThiS sulfur-carrier protein]-C-terminal-Gly-aminoethanethioate + 2-iminoacetate + 1-deoxy-D-xylulose 5-phosphate = [ThiS sulfur-carrier protein]-C-terminal Gly-Gly + 2-[(2R,5Z)-2-carboxy-4-methylthiazol-5(2H)-ylidene]ethyl phosphate + 2 H2O + H(+) [RHEA:26297]
Member: aminopyrimidine aminohydrolase (EC 3.5.99.2). Genes: trd_0539 (B9KYJ3), trd_0540 (B9KYJ4)
  4-amino-5-aminomethyl-2-methylpyrimidine + H2O = 4-amino-5-hydroxymethyl-2-methylpyrimidine + NH4(+) [RHEA:31799]
  thiamine + H2O = 5-(2-hydroxyethyl)-4-methylthiazole + 4-amino-5-hydroxymethyl-2-methylpyrimidine + H(+) [RHEA:17509]
Other members. Genes: trd_1971 (B9L2S8), thiO (trd_A0682, B9L4G8)
